Organism: Robinsoniella peoriensis. Proteins placed by automatic annotation (unreviewed entries).

Sub-pathway: UDP-alpha-D-glucuronate from UDP-alpha-D-glucose
Step 1 of 1: UDP-glucose 6-dehydrogenase (EC 1.1.1.22). Genes: ywqF (DSM106044_04222, A0A4U8Q4I3), tuaD (DSM106044_03794, A0A4U8Q513)
  UDP-alpha-D-glucose + 2 NAD(+) + H2O = UDP-alpha-D-glucuronate + 2 NADH + 3 H(+) [RHEA:23596]

Pathway: UDP-alpha-D-glucuronate biosynthesis (nucleotide-sugar biosynthesis) in Robinsoniella peoriensis.
